Pathway: Fructose and mannose metabolism - Hymenobacter sediminicola
KEGG pathway hsk00051
Organism: Hymenobacter sediminicola (Prokaryotes > Bacteria > Bacteroidota > Hymenobacter)
Projected from a reference pathway through KEGG orthologs, so not all of it need apply to this organism.
Only part of this genome's gene assignments is listed here.
Class: Metabolism > Carbohydrate metabolism

GDP-Man biosynthesis, Fru-6P => GDP-Man (module M01000, complete in this genome):
1) D-Fructose 6-phosphate <=> D-Mannose 6-phosphate. D-Mannose 6-phosphate <=> D-Fructose 6-phosphate (R00772, EC 5.3.1.8). Catalysed by mannose-6-phosphate isomerase: H4317_05235.
2) D-Mannose 6-phosphate <=> D-Mannose 1-phosphate (R01818, EC 5.4.2.8). Catalysed by phosphomannomutase: glmM (H4317_17300).
3) D-Mannose 1-phosphate => GDP-mannose. GTP + D-Mannose 1-phosphate <=> Diphosphate + GDP-mannose (R00885, EC 2.7.7.13). Catalysed by mannose-1-phosphate guanylyltransferase: H4317_04360.

GDP-L-Fuc biosynthesis, GDP-Man => GDP-L-Fuc (module M01016, complete in this genome):
1) GDP-mannose => GDP-4-dehydro-6-deoxy-D-mannose. GDP-mannose <=> GDP-4-dehydro-6-deoxy-D-mannose + H2O (R00888, EC 4.2.1.47). Catalysed by GDPmannose 4,6-dehydratase: gmd (H4317_15095).
2) GDP-4-dehydro-6-deoxy-D-mannose => GDP-L-fucose. GDP-L-fucose + NADP+ <=> GDP-4-dehydro-6-deoxy-D-mannose + NADPH + H+ (R05692, EC 1.1.1.271). Catalysed by GDP-L-fucose synthase: H4317_15110, H4317_15120, H4317_15135.

Further reactions:
- D-Fructose => D-Fructose 6-phosphate. ATP + D-Fructose <=> ADP + D-Fructose 6-phosphate (R00760, EC 2.7.1.4). Catalysed by fructokinase: H4317_03225.
- D-Fructose 6-phosphate => D-Fructose 1,6-bisphosphate. ATP + D-Fructose 6-phosphate <=> ADP + D-Fructose 1,6-bisphosphate (R00756, EC 2.7.1.11). Catalysed by 6-phosphofructokinase 1: pfkA (H4317_07825); 6-phosphofructokinase 2: H4317_16205.
- D-Fructose 1,6-bisphosphate => D-Fructose 6-phosphate. D-Fructose 1,6-bisphosphate + H2O <=> D-Fructose 6-phosphate + Orthophosphate (R00762, EC 3.1.3.11). Catalysed by fructose-1,6-bisphosphatase I: fbp (H4317_10455), fbp (H4317_12645).
- D-Fructose 1,6-bisphosphate <=> D-Glyceraldehyde 3-phosphate. D-Fructose 1,6-bisphosphate <=> Glycerone phosphate + D-Glyceraldehyde 3-phosphate (R01068, EC 4.1.2.13). Catalysed by fructose-bisphosphate aldolase, class II: fbaA (H4317_18920); fructose-bisphosphate aldolase, class I: H4317_04610.
- D-Glyceraldehyde 3-phosphate <=> Glycerone phosphate (R01015, EC 5.3.1.1). Catalysed by triosephosphate isomerase (TIM): H4317_02740.
- D-Fructose 1-phosphate <=> Glycerone phosphate + D-Glyceraldehyde (R02568, EC 4.1.2.13). Catalysed by fructose-bisphosphate aldolase, class II: fbaA; fructose-bisphosphate aldolase, class I: H4317_04610.
- Fructan => D-Fructose. Fructan(n+1) + H2O <=> D-Fructose + Fructan(n) (R00879, EC 3.2.1.80). Catalysed by fructan beta-fructosidase: H4317_03230.
- L-Rhamnose <=> L-Rhamnulose (R02437, EC 5.3.1.14). Catalysed by L-rhamnose isomerase / sugar isomerase: H4317_06970.
- alpha-D-Glucose <=> D-Fructose (R00878, EC 5.3.1.5). Catalysed by xylose isomerase: xylA (H4317_13215).
- D-Allose 6-phosphate <=> D-Allulose 6-phosphate (R09030, EC 5.3.1.6). Catalysed by ribose 5-phosphate isomerase B: rpiB (H4317_00375).
- L-Fucono-1,5-lactone => L-Fuconate. L-Fucono-1,5-lactone + H2O <=> L-Fuconate (R10689, EC 3.1.1.120). Catalysed by L-fucono-1,5-lactonase: H4317_06940.
- beta-L-Fucopyranose => L-Fucono-1,5-lactone. beta-L-Fucopyranose + NADP+ <=> L-Fucono-1,5-lactone + NADPH + H+ (R13105, EC 1.1.1.435). Catalysed by L-fucose dehydrogenase: H4317_06945.

Modules complete in this genome:
- GDP-L-Fuc biosynthesis, GDP-Man => GDP-L-Fuc (M01016)
- GDP-Man biosynthesis, Fru-6P => GDP-Man (M01000)
